Mollivirus kamchatka Kronotsky
==============================

Carbohydrate-active enzymes of this genome, by CAZy family (locus or protein name [GenBank protein]).
Taxonomy ID: 2700071
Lineage: Viruses; unclassified viruses; unclassified DNA viruses
GlycosylTransferases (GT) in 1 proteins

GT32
  ORF [QHN71315.1]